Pathway: Chlorocyclohexane and chlorobenzene degradation - Oligella ureolytica
KEGG pathway oue00361
Organism: Oligella ureolytica (Prokaryotes > Bacteria > Betaproteobacteria > Oligella)
Genes are placed on KEGG's reference pathway by orthology. The organism may not use every step.
Class: Metabolism > Xenobiotics biodegradation and metabolism

## Reactions
  2,5-Dichloro-carboxymethylenebut-2-en-4-olide => 2,5-Dichloro-4-oxohex-2-enedioate. 2,5-Dichloro-carboxymethylenebut-2-en-4-olide + H2O <=> 2,5-Dichloro-4-oxohex-2-enedioate (R06835, EC 3.1.1.45). Catalysed by carboxymethylenebutenolidase: I6G29_11470.
  cis-2-Chloro-4-carboxymethylenebut-2-en-1,4-olide => 2-Chloromaleylacetate. cis-2-Chloro-4-carboxymethylenebut-2-en-1,4-olide + H2O <=> 2-Chloromaleylacetate (R05511, EC 3.1.1.45). Catalysed by carboxymethylenebutenolidase: I6G29_11470.
  trans-4-Carboxymethylenebut-2-en-4-olide => 2-Maleylacetate. trans-4-Carboxymethylenebut-2-en-4-olide + H2O <=> 2-Maleylacetate (R06838, EC 3.1.1.45). Catalysed by carboxymethylenebutenolidase: I6G29_11470.
  4-Chlorocatechol => 3-Chloro-cis,cis-muconate. 4-Chlorocatechol + Oxygen <=> 3-Chloro-cis,cis-muconate (R04258, EC 1.13.11.1). Catalysed by catechol 1,2-dioxygenase: catA (I6G29_06990).
  cis-4-Carboxymethylenebut-2-en-4-olide => 2-Maleylacetate. cis-4-Carboxymethylenebut-2-en-4-olide + H2O <=> 2-Maleylacetate (R03893, EC 3.1.1.45). Catalysed by carboxymethylenebutenolidase: I6G29_11470.
  3-Chloro-cis,cis-muconate => Protoanemonin. 3-Chloro-cis,cis-muconate <=> Protoanemonin + Hydrochloric acid + CO2 (R05390, EC 5.5.1.1). Catalysed by muconate cycloisomerase: I6G29_06985.
  Protoanemonin => cis-Acetylacrylate. Protoanemonin + H2O <=> cis-Acetylacrylate (R05510, EC 3.1.1.45). Catalysed by carboxymethylenebutenolidase: I6G29_11470.
  Tetrachlorocatechol => Tetrachloro-cis,cis-muconate. Tetrachlorocatechol + Oxygen <=> Tetrachloro-cis,cis-muconate (R09134, EC 1.13.11.1). Catalysed by catechol 1,2-dioxygenase: catA.
  2,3,5-Trichlorodienelactone => 2,3,5-Trichloromaleylacetate. 2,3,5-Trichlorodienelactone + H2O <=> 2,3,5-Trichloromaleylacetate (R09136, EC 3.1.1.45). Catalysed by carboxymethylenebutenolidase: I6G29_11470.
